One subsystem of EMBL GEMs Psychroserpens jangbogonensis PAMC 27130, a genome-scale metabolic model of Psychroserpens jangbogonensis PAMC 27130: 4 reactions and 4 genes.
The model file names no subsystems; reactions are grouped by the subsystem or pathway that their identifiers have in BiGG, VMH, KEGG or MetaCyc, so a group may be only a fragment of its pathway.

- AMP + Inorganic triphosphate <=> ADP + Diphosphate in the cytosol. Adenylate kinase (Inorganic triphosphate) (EC 2.7.4.3), encoded by WP_081988240.1.
- CMP + H+ + H2O => Ammonium + UMP in the cytosol. CMP deaminase (EC 3.5.4.12), encoded by WP_033957434.1.
- ATP + Ammonium + UTP => ADP + CTP + 2 H+ + Phosphate in the cytosol. CTP synthase  NH3 (EC 6.3.4.2), encoded by WP_033956625.1.
- H+ + H2O + 5-Methylcytosine <=> Ammonium + Thymine in the cytosol. 5-Methylcytosine aminohydrolase (EC 3.5.4.1), encoded by WP_033957364.1.

Genes: WP_081988240.1, WP_033957434.1, WP_033956625.1, WP_033957364.1

Subsystem: Nucleotide Metabolism